Organism: Solanum tuberosum
Source: PotatoCyc table of 20230103 (computationally predicted pathway/genome database)

Reactions in order:
1. queuine + a guanine34 in tRNA => a queuosine34 in tRNA + guanine (EC 2.4.2.64)
   enzyme: Soltu.DM.04G030260.1, encoded by Soltu.DM.04G030260
   enzyme: Soltu.DM.12G020330.1, encoded by Soltu.DM.12G020330

Genes (2): Soltu.DM.04G030260, Soltu.DM.12G020330

Pathway name: queuosine biosynthesis II (queuine salvage)

Identifier: PWY-8105
Pathway class: Queuosine Biosynthesis and Salvage
Evidence in the reference record: computational
